MapMan bin: Carbohydrate metabolism > oxidative pentose phosphate pathway > oxidative phase > glucose-6-phosphate dehydrogenase
Species: Amborella trichopoda
Database: MapMan bin assignment (PLAZA 5.0)
Identifier: 3.9.1.1
Parent bin: Carbohydrate metabolism > oxidative pentose phosphate pathway > oxidative phase

Genes assigned to this bin (4):
ATR0582G210 ATR0693G155 ATR0824G262 ATR0827G139
